Type V secretion system in Chitinophaga agri H33E-04

Genome GCF_010093065.1 (Bacteroidota); 1 of 4 orthologous groups present.

- TamB, Autotransporter translocation and assembly protein TamB (COG2911): GWR21_RS02300 (WP_162330167.1, 1031 aa), GWR21_RS09880 (WP_162331578.1, 1571 aa), GWR21_RS19315 (WP_162333331.1, 1690 aa)
Not found in this genome: FhaC (COG2831), Hia (COG5295), EstA (COG5571)
